CMP-3-deoxy-D-manno-octulosonate biosynthesis in Marilutibacter spongiae

Class: Nucleotide-sugar biosynthesis. Proteins placed by automatic annotation (unreviewed entries).

Sub-pathway: CMP-3-deoxy-D-manno-octulosonate from 3-deoxy-D-manno-octulosonate and CTP
Step 1 of 1: 3-deoxy-manno-octulosonate cytidylyltransferase (EC 2.7.7.38). Genes: kdsB (H4F98_02375, A0A7W3TJG3)
  3-deoxy-alpha-D-manno-oct-2-ulosonate + CTP = CMP-3-deoxy-beta-D-manno-octulosonate + diphosphate [RHEA:23448]
